Pathway: Endometrial cancer - Equus przewalskii (Przewalski's horse)
KEGG pathway epz05213
Organism: Equus przewalskii (Przewalski's horse) (Eukaryotes > Animals > Mammals > Perissodactyla)
Derived from the reference map by orthology, which does not show that the pathway is active here.
Class: Human Diseases > Cancer: specific types

## Interactions and regulation (reference wiring, genes placed by orthology)
  PTEN has lost its interaction with Phosphatidylinositol-3,4,5-trisphosphate.
  EGF activates EGFR.
  EGFR activates PIK3CD group (PIK3CD, PIK3CB, PIK3CA, PIK3R1, PIK3R3, PIK3R2, 103554655 [PIK3CA_B_D]) and GRB2.
  GRB2 activates SOS1/SOS2.
  SOS1/SOS2 activates HRAS group (HRAS, KRAS, NRAS, 139085032 [KRAS]).
  HRAS group activates BRAF/RAF1/ARAF.
  BRAF/RAF1/ARAF activates MAP2K1/MAP2K2 by phosphorylation.
  MAP2K1/MAP2K2 activates MAPK3/MAPK1 by phosphorylation.
  MAPK3/MAPK1 activates ELK1 by phosphorylation.
  PIK3CD group is linked to PDPK1 and ILK via Phosphatidylinositol-3,4,5-trisphosphate.
  ILK activates AKT1/AKT3/AKT2 by phosphorylation.
  AKT1/AKT3/AKT2 inhibits CASP9, BAD and FOXO3 by phosphorylation.
  PDPK1 activates AKT1/AKT3/AKT2 by phosphorylation.
  KRAS/139085032 [KRAS] activates BRAF/RAF1/ARAF.
  The complex of AXIN1/AXIN2 + GSK3B + APC2/APC has lost its interaction with CTNNB1.
  CTNNB1 activates TCF7 group (TCF7, TCF7L1, TCF7L2, LEF1).
  TCF7 group induces expression of MYC and CCND1.
  TP53 has lost its interaction with CDKN1A, GADD45B/GADD45G/GADD45A, BAX, BAK1, DDB2 and POLK.

## Genes
  PIK3CD (103549076): phosphatidylinositol-4,5-bisphosphate 3-kinase catalytic subunit delta [K00922; EC 2.7.1.153]
  PIK3CB (103550588): phosphatidylinositol 4,5-bisphosphate 3-kinase catalytic subunit beta isoform [K00922; EC 2.7.1.153]
  PIK3CA (103552150): phosphatidylinositol-4,5-bisphosphate 3-kinase catalytic subunit alpha [K00922; EC 2.7.1.153]
  103554655: phosphatidylinositol 4 [K00922; EC 2.7.1.153]
  PTEN (103561454): phosphatase and tensin homolog [K01110; EC 3.1.3.16, 3.1.3.48, 3.1.3.67]
  APC2 (103544756): adenomatous polyposis coli protein 2 isoform X1 [K02085]
  APC (103561228): APC, WNT signaling pathway regulator [K02085]
  CTNNB1 (103552888): catenin beta 1 [K02105]
  AXIN1 (103564115): axin 1 [K02157]
  BAD (103542187): BCL2 associated agonist of cell death [K02158]
  BAX (103553312): BCL2 associated X, apoptosis regulator [K02159]
  TCF7 (103543120): transcription factor 7 (T-cell specific, HMG-box) [K02620]
  PIK3R1 (103548220): phosphoinositide-3-kinase regulatory subunit 1 [K02649]
  PIK3R3 (103551868): phosphoinositide-3-kinase regulatory subunit 3 [K02649]
  PIK3R2 (103561550): phosphoinositide-3-kinase regulatory subunit 2 [K02649]
  HRAS (103567332): HRas proto-oncogene, GTPase [K02833]
  GSK3B (103547424): glycogen synthase kinase 3 beta [K03083; EC 2.7.11.26]
  SOS1 (103553088): SOS Ras/Rac guanine nucleotide exchange factor 1 [K03099]
  SOS2 (103556123): SOS Ras/Rho guanine nucleotide exchange factor 2 [K03099]
  POLK (103563108): DNA polymerase kappa [K03511; EC 2.7.7.7]
  EGF (103543333): pro-epidermal growth factor-like [K04357]
  EGFR (103560128): epidermal growth factor receptor [K04361; EC 2.7.10.1]
  GRB2 (103546580): growth factor receptor bound protein 2 [K04364]
  BRAF (103555338): B-Raf proto-oncogene, serine/threonine kinase [K04365; EC 2.7.11.1]
  RAF1 (103554541): Raf-1 proto-oncogene, serine/threonine kinase [K04366; EC 2.7.11.1]
  MAP2K1 (103549630): mitogen-activated protein kinase kinase 1 [K04368; EC 2.7.12.2]
  MAP2K2 (103543290): dual specificity mitogen-activated protein kinase kinase 2-like [K04369; EC 2.7.12.2]
  MAPK3 (103547261): mitogen-activated protein kinase 3 [K04371; EC 2.7.11.24]
  MAPK1 (103562408): mitogen-activated protein kinase 1 [K04371; EC 2.7.11.24]
  ELK1 (103541899): ETS domain-containing protein Elk-1 [K04375]
  MYC (103567860): v-myc avian myelocytomatosis viral oncogene homolog [K04377]
  AXIN2 (103553492): axin 2 [K04385]
  CASP9 (103565016): caspase 9 [K04399; EC 3.4.22.62]
  GADD45B (103543986): growth arrest and DNA damage inducible beta [K04402]
  GADD45G (103552106): growth arrest and DNA damage inducible gamma [K04402]
  GADD45A (103564848): growth arrest and DNA damage-inducible protein GADD45 alpha-like [K04402]
  TP53 (103557703): tumor protein p53 [K04451]
  AKT1 (103540249): AKT serine/threonine kinase 1 [K04456; EC 2.7.11.1]
  AKT3 (103555421): AKT serine/threonine kinase 3 [K04456; EC 2.7.11.1]
  AKT2 (103560497): AKT serine/threonine kinase 2 [K04456; EC 2.7.11.1]
  TCF7L1 (103548276): transcription factor 7 like 1 [K04490]
  TCF7L2 (103564289): transcription factor 7 like 2 [K04491]
  LEF1 (103557035): lymphoid enhancer binding factor 1 [K04492]
  CCND1 (103542876): G1/S-specific cyclin-D1 [K04503]
  ERBB2 (103550160): erb-b2 receptor tyrosine kinase 2 [K05083; EC 2.7.10.1]
  CDH1 (103549722): cadherin 1 [K05689]
  CTNNA1 (103551345): catenin alpha 1 [K05691]
  CTNNA3 (103552233): catenin alpha-3 [K05691]
  CTNNA2 (103553452): catenin alpha 2 [K05691]
  ILK (103553532): scaffold protein ILK isoform X1 [K06272; EC 2.7.11.1]
  PDPK1 (103551639): 3-phosphoinositide dependent protein kinase 1 [K06276; EC 2.7.11.1]
  CDKN1A (103564535): cyclin dependent kinase inhibitor 1A [K06625]
  KRAS (103546629): KRAS proto-oncogene, GTPase [K07827]
  139085032: GTPase KRas [K07827]
  NRAS (103552675): neuroblastoma RAS viral oncogene homolog [K07828]
  MLH1 (103556094): mutL homolog 1 [K08734]
  ARAF (103545299): serine/threonine-protein kinase A-Raf [K08845; EC 2.7.11.1]
  FOXO3 (103551216): forkhead box O3 [K09408]
  DDB2 (103566732): damage specific DNA binding protein 2 [K10140]
  BAK1 (103544222): BCL2 antagonist/killer 1 [K14021]
